Organism: Lotus japonicus
Source: MapMan bin assignment (MapMan store resource 543)

Genes assigned to this bin (2):
- lotjagi3g1v0113700
- lotjagi3g1v0512100

MapMan bin: Protein homeostasis > protein quality control > ribosome-associated chaperone activities > NAC chaperone heterodimer > subunit beta
Identifier: 19.1.2.1.2
Parent bin: Protein homeostasis > protein quality control > ribosome-associated chaperone activities > NAC chaperone heterodimer
